AGORA2 Alloiococcus otitis ATCC 51267: Cholesterol metabolism
Organism: Alloiococcus otitis ATCC 51267
5 reactions and 3 genes.

reaction | equation | compartment | EC | gene rule | PMID
DMATT: Dimethylallyltranstransferase | Dimethylallyl diphosphate + Isopentenyl diphosphate → Geranyl diphosphate + Diphosphate | cytosol | 2.5.1.1 | unknown genes and HMPREF9698_RS07310 and unknown gene | -
GRTT: Geranyltranstransferase | Geranyl diphosphate + Isopentenyl diphosphate → Farnesyl diphosphate + Diphosphate | cytosol | 2.5.1.10 | unknown gene and HMPREF9698_RS07310 and unknown genes | -
FRTT: Farnesyltranstransferase | Farnesyl diphosphate + Isopentenyl diphosphate → 2-trans,6-trans,10-trans-geranylgeranyl diphosphate(3-) + Diphosphate | cytosol | 2.5.1.29 | HMPREF9698_RS04175 | -
FT: Farnesyltranstransferase (Trans, Trans, Cis-Geranylgeranyl Diphosphate-Generating) | Farnesyl diphosphate + Isopentenyl diphosphate → Diphosphate + trans,trans,cis-Geranylgeranyl diphosphate | cytosol | 2.5.1.- | HMPREF9698_RS01620 | -
r0488: (R)-Mevalonate:NADP+ Oxidoreductase (Coa Acylating) | CoA + (R)-mevalonate + 2 NADP+ ⇌ 2 H+ + Hydroxymethylglutaryl-CoA + 2 NADPH | cytosol | 1.1.1.34 | - | -

Genes: HMPREF9698_RS07310, HMPREF9698_RS04175, HMPREF9698_RS01620